Organism: Thermobaculum terrenum ATCC BAA-798, genome GCF_000025005.1 (Chloroflexota); 2 of 8 orthologous groups of one pathway present.

- UbiE, Ubiquinone/menaquinone biosynthesis C-methylase UbiE/MenG (COG2226): TTER_RS02495 (WP_012874459.1, 242 aa), TTER_RS04505 (WP_012874846.1, 275 aa), TTER_RS05975 (WP_012875118.1, 245 aa), TTER_RS06630 (WP_012875249.1, 223 aa), TTER_RS10670 (WP_241215269.1, 181 aa), TTER_RS10985 (WP_012876096.1, 346 aa), TTER_RS11085 (WP_012876116.1, 293 aa), TTER_RS12085 (WP_012876322.1, 208 aa), TTER_RS13050 (WP_041425682.1, 235 aa), TTER_RS13865 (WP_012876675.1, 263 aa), TTER_RS14585 (WP_083768764.1, 217 aa), TTER_RS14725 (WP_012875321.1, 251 aa)
- BirA2, Biotin-protein ligase (COG0340; EC 6.3.4.15): TTER_RS00010 (WP_012873961.1, 262 aa)
  biotin + L-lysyl-[protein] + ATP = N(6)-biotinyl-L-lysyl-[protein] + AMP + diphosphate + H(+)
Not found in this genome: CypX (COG2124), BioW (COG1424), BioF (COG0156), BioA (COG0161), BioD (COG0132), BioB (COG0502)

Pathway or system: Biotin biosynthesis.
